Ethylene biosynthesis and signaling

Organism: Oryza sativa aus subgroup
Source: Plant Reactome R-OKA-5225808

Inferred computationally, by protein orthology, from the curated rice pathway; names of forms and residue numbers follow that pathway's proteins.

Part of: Hormone signaling, transport, and metabolism
Sub-pathways:
- Ethylene biosynthesis from methionine

Genes (sub-pathways included) (2): Os02t0771600-02, Os11t0186900-01